Gluconeogenesis in Venturia inaequalis

Class: Carbohydrate biosynthesis. Proteins placed by automatic annotation (unreviewed entries).

Member: triose-phosphate isomerase (EC 5.3.1.1). Genes: EG327_005845 (A0A8H3VT05)
  D-glyceraldehyde 3-phosphate = dihydroxyacetone phosphate [RHEA:18585]
Member: phosphoenolpyruvate carboxykinase (ATP) (EC 4.1.1.49). Genes: EG327_008918 (A0A8H3YMI3)
  oxaloacetate + ATP = phosphoenolpyruvate + ADP + CO2 [RHEA:18617]
Member: pyruvate carboxylase (EC 6.4.1.1). Genes: EG327_000515 (A0A8H3VWP1)
  hydrogencarbonate + pyruvate + ATP = oxaloacetate + ADP + phosphate + H(+) [RHEA:20844]
